MapMan bin: Cell cycle organisation > mitosis and meiosis > sister chromatid separation > spindle assembly checkpoint machinery > checkpoint protein (MAD3/BUBR1)
Species: Actinidia chinensis
Database: MapMan bin assignment (PLAZA 5.0)
Identifier: 13.3.4.5.5
Parent bin: Cell cycle organisation > mitosis and meiosis > sister chromatid separation > spindle assembly checkpoint machinery

Genes assigned to this bin (2):
- Actinidia29714
- Actinidia37902
